# growth hormone signaling pathway

Organism: Mus musculus
Source: Rat Genome Database Pathway Ontology annotations
Evidence codes: ISO sequence orthology

The growth hormone signaling pathway is an important regulator of postnatal development. However, despite many years of research, the molecular mechanisms underlying its many actions are incompletely understood. It is believed that its actions involve direct and indirect routes. An example of the latter is the role the pathway plays in stimulating the production of insulin-like growth factor.

Genes annotated directly (2):
- Jak2 (Janus kinase 2): ISO PMID:11064147
- Ghr (growth hormone receptor): ISO PMID:11064147

Identifier: PW:0000562
Parent terms: is a peptide and protein hormone signaling pathway
